# Cell cycle organisation > mitosis and meiosis > meiotic recombination > meiotic crossover > class I interference-sensitive crossover pathway

Organism: Helianthus annuus
Source: MapMan bin assignment (PLAZA 5.0)

Cell cycle organisation > mitosis and meiosis > meiotic recombination > meiotic crossover > class I interference-sensitive crossover pathway > DNA helicase (RCK/MER3) (1):
- HanXRQChr09g0255061

Cell cycle organisation > mitosis and meiosis > meiotic recombination > meiotic crossover > class I interference-sensitive crossover pathway > MSH4-MSH5 Holliday junction stabilizing heterodimer (5):
- HanXRQChr03g0079751
- HanXRQChr03g0079771
- HanXRQChr03g0079801
- HanXRQChr05g0152621
- HanXRQChr06g0164431

Cell cycle organisation > mitosis and meiosis > meiotic recombination > meiotic crossover > class I interference-sensitive crossover pathway > transverse filament protein of synaptonemal complex (ZYP1/ZIP1) (2):
HanXRQChr13g0402471 HanXRQChr13g0402531

Cell cycle organisation > mitosis and meiosis > meiotic recombination > meiotic crossover > class I interference-sensitive crossover pathway > SHOC1-PTD heterodimer (2):
- HanXRQChr15g0495541
- HanXRQChr08g0227531

Cell cycle organisation > mitosis and meiosis > meiotic recombination > meiotic crossover > class I interference-sensitive crossover pathway > accessory protein (SPO22/ZIP4) (1):
HanXRQChr12g0363951

Cell cycle organisation > mitosis and meiosis > meiotic recombination > meiotic crossover > class I interference-sensitive crossover pathway > double Holliday junction resolving protein (MLH3) (1):
HanXRQChr14g0442551

Cell cycle organisation > mitosis and meiosis > meiotic recombination > meiotic crossover > class I interference-sensitive crossover pathway > pachytene checkpoint protein (PCH2/CRC1) (2):
HanXRQChr03g0075641 HanXRQChr10g0296031

Cell cycle organisation > mitosis and meiosis > meiotic recombination > meiotic crossover > class I interference-sensitive crossover pathway > accessory protein (HEI10/ZIP3) (1):
- HanXRQChr15g0492381

Cell cycle organisation > mitosis and meiosis > meiotic recombination > meiotic crossover > class I interference-sensitive crossover pathway > accessory protein (BVF1) (1):
HanXRQChr10g0282741

Identifier: 13.3.5.5.1
Parent bin: Cell cycle organisation > mitosis and meiosis > meiotic recombination > meiotic crossover
Child terms with annotated genes: Cell cycle organisation > mitosis and meiosis > meiotic recombination > meiotic crossover > class I interference-sensitive crossover pathway > DNA helicase (RCK/MER3) (1); Cell cycle organisation > mitosis and meiosis > meiotic recombination > meiotic crossover > class I interference-sensitive crossover pathway > MSH4-MSH5 Holliday junction stabilizing heterodimer (5); Cell cycle organisation > mitosis and meiosis > meiotic recombination > meiotic crossover > class I interference-sensitive crossover pathway > transverse filament protein of synaptonemal complex (ZYP1/ZIP1) (2); Cell cycle organisation > mitosis and meiosis > meiotic recombination > meiotic crossover > class I interference-sensitive crossover pathway > SHOC1-PTD heterodimer (2); Cell cycle organisation > mitosis and meiosis > meiotic recombination > meiotic crossover > class I interference-sensitive crossover pathway > accessory protein (SPO22/ZIP4) (1); Cell cycle organisation > mitosis and meiosis > meiotic recombination > meiotic crossover > class I interference-sensitive crossover pathway > double Holliday junction resolving protein (MLH3) (1); Cell cycle organisation > mitosis and meiosis > meiotic recombination > meiotic crossover > class I interference-sensitive crossover pathway > pachytene checkpoint protein (PCH2/CRC1) (2); Cell cycle organisation > mitosis and meiosis > meiotic recombination > meiotic crossover > class I interference-sensitive crossover pathway > accessory protein (HEI10/ZIP3) (1); Cell cycle organisation > mitosis and meiosis > meiotic recombination > meiotic crossover > class I interference-sensitive crossover pathway > accessory protein (BVF1) (1)
